One subsystem of Path2Models BMID000000140835, a genome-scale metabolic model of Zea mays: 20 reactions and 12 genes.
The model assigns no subsystems; reactions are grouped by the KEGG pathway of their KEGG reaction, so a group may be only a fragment of its pathway. Arrows are two-way because the pipeline did not curate directions.

1. ent-Copalyl-diphosphate lyase, EC 5.5.1.13
   Geranylgeranyl diphosphate <=> ent-copalyl diphosphate  (intracellular)
   Genes: CPPS2 or an1

2. ent-Copalyl-diphosphate diphosphate-lyase, EC 4.2.3.19
   diphosphate(3-) + ent-kaurene <=> ent-copalyl diphosphate  (intracellular)
   Genes: LOC100279558

3. (gibberellin-1),2-oxoglutarate:oxygen oxidoreductase (2beta-hydroxylating), EC 1.14.11.-, 1.14.11.13
   CO(2) + succinate(2-) + GA29 <=> gibberellin A20(1-) + 2-oxoglutarate + dioxygen  (intracellular)
   Genes: LOC100192514 or LOC100280480 or LOC100281876 or LOC100284370 or LOC100285694

4. (gibberellin-44),2-oxoglutarate:oxygen oxidoreductase, EC 1.14.11.12
   CO(2) + gibberellin A20(1-) <=> gibberellin A19(2-)  (intracellular)
   Genes: LOC778427 or LOC778427

5. (Gibberellin-44),2-oxoglutarate:oxygen oxidoreductase, EC 1.14.11.12
   CO(2) + H2O + gibberellin A19(2-) + succinate(2-) <=> 2-oxoglutarate + GA44 (open lactone form) + dioxygen  (intracellular)
   Genes: LOC778427 or LOC778427

6. (gibberellin-44),2-oxoglutarate:oxygen oxidoreductase, EC 1.14.11.-, 1.14.11.12
   CO(2) + succinate(2-) + GA44 (open lactone form) <=> 2-oxoglutarate + GA53 + dioxygen  (intracellular)
   Genes: LOC778427 or LOC778427

7. (gibberellin-44),2-oxoglutarate:oxygen oxidoreductase, EC 1.14.11.-, 1.14.11.12
   CO(2) + H2O + succinate(2-) + GA24 <=> 2-oxoglutarate + GA15 (open lactone form) + dioxygen  (intracellular)
   Genes: LOC778427 or LOC778427

8. (gibberellin-44),2-oxoglutarate:oxygen oxidoreductase, EC 1.14.11.12
   CO(2) + succinate(2-) + GA15 (open lactone form) <=> 2-oxoglutarate + gibberellin A12(2-) + dioxygen  (intracellular)
   Genes: LOC778427 or LOC778427

9. ent-Kaur-16-en-19-oate,NADPH:oxygen oxidoreductase (hydroxylating), EC 1.14.13.79
   H2O + gibberellin A12(2-) + NADP(+) <=> gibberellin A12 aldehyde(1-) + dioxygen + NADPH  (intracellular)
   Genes: LOC542580

10. ent-Kaur-16-en-19-oate,NADPH:oxygen oxidoreductase (hydroxylating), EC 1.14.13.79
   H(+) + ent-7alpha-hydroxykaur-16-en-19-oate + dioxygen + NADPH <=> gibberellin A12 aldehyde(1-) + 2 H2O + NADP(+)  (intracellular)
   Genes: LOC542580

11. ent-kaur-16-ene,NADPH:oxygen oxidoreductase (hydroxylating), EC 1.14.13.78
   H2O + ent-kaur-16-en-19-ol + NADP(+) <=> H(+) + ent-kaurene + dioxygen + NADPH  (intracellular)
   Genes: LOC100274015

12. ent-Kaur-16-ene,NADPH:oxygen oxidoreductase (hydroxylating), EC 1.14.13.78
   2 H2O + ent-kaur-16-en-19-al + NADP(+) <=> H(+) + ent-kaur-16-en-19-ol + dioxygen + NADPH  (intracellular)
   Genes: LOC100274015

13. ent-Kaur-16-ene,NADPH:oxygen oxidoreductase (hydroxylating), EC 1.14.13.78
   H2O + NADP(+) + ent-kaur-16-en-19-oate <=> ent-kaur-16-en-19-al + dioxygen + NADPH  (intracellular)
   Genes: LOC100274015

14. ent-Kaur-16-en-19-oate,NADPH:oxygen oxidoreductase (hydroxylating), EC 1.14.13.79
   H(+) + dioxygen + NADPH + ent-kaur-16-en-19-oate <=> ent-7alpha-hydroxykaur-16-en-19-oate + H2O + NADP(+)  (intracellular)
   Genes: LOC542580

15. ent-Kaur-16-en-19-oate,NADPH:oxygen oxidoreductase (hydroxylating), EC 1.14.13.79
   H(+) + ent-7alpha-hydroxykaur-16-en-19-oate + dioxygen + NADPH <=> ent-6α, 7α-dihydroxykaur-16-en-19-oate + H2O + NADP(+)  (intracellular)
   Genes: LOC542580

16. (Gibberellin-1),2-oxoglutarate:oxygen oxidoreductase (2beta-hydroxylating), EC 1.14.11.13
   CO(2) + succinate(2-) + gibberellin A8 <=> gibberellin A1(1-) + 2-oxoglutarate + dioxygen  (intracellular)
   Genes: LOC100192514 or LOC100280480 or LOC100281876 or LOC100284370 or LOC100285694

17. (gibberellin-1),2-oxoglutarate:oxygen oxidoreductase (2beta-hydroxylating), EC 1.14.11.-, 1.14.11.13
   CO(2) + succinate(2-) + GA51 <=> 2-oxoglutarate + gibberellin A9 + dioxygen  (intracellular)
   Genes: LOC100192514 or LOC100280480 or LOC100281876 or LOC100284370 or LOC100285694

18. (gibberellin-44),2-oxoglutarate:oxygen oxidoreductase, EC 1.14.11.12
   CO(2) + gibberellin A9 <=> GA24  (intracellular)
   Genes: LOC778427 or LOC778427

19. (gibberellin-20),2-oxoglutarate:oxygen oxidoreductase (3beta-hydroxylating), EC 1.14.11.-, 1.14.11.15
   CO(2) + gibberellin A4 + succinate(2-) <=> 2-oxoglutarate + gibberellin A9 + dioxygen  (intracellular)
   Genes: ga3ox2

20. (gibberellin-1),2-oxoglutarate:oxygen oxidoreductase (2beta-hydroxylating), EC 1.14.11.-, 1.14.11.13
   CO(2) + succinate(2-) + GA34 <=> gibberellin A4 + 2-oxoglutarate + dioxygen  (intracellular)
   Genes: LOC100192514 or LOC100280480 or LOC100281876 or LOC100284370 or LOC100285694

Genes: CPPS2, an1, LOC100279558, LOC100274015, LOC542580, LOC778427, LOC100192514, LOC100280480, LOC100281876, LOC100284370, LOC100285694, ga3ox2

Subsystem: Diterpenoid biosynthesis